A KEGG organism pathway
Organism: Paraburkholderia kururiensis (Prokaryotes > Bacteria > Betaproteobacteria > Paraburkholderia)
Genes are placed on KEGG's reference pathway by orthology. The organism may not use every step.
Only part of this genome's gene assignments is listed here.

Reaction sequence 1
(1) Nitrate <=> Nitrite. Nitrite + Acceptor + H2O <=> Nitrate + Reduced acceptor (R00798, EC 1.7.99.-). Catalysed by nitrate reductase / nitrite oxidoreductase, beta subunit: narH (U0042_26475); nitrate reductase gamma subunit: narI (U0042_26465).
(2) Nitrite => Ammonia. Ammonia + 3 NAD+ + 2 H2O <=> Nitrite + 3 NADH + 3 H+ (R00787, EC 1.7.1.4). Catalysed by nitrite reductase [NAD(P)H] small subunit: nirD (U0042_07695); nitrite reductase [NAD(P)H] large subunit: nirB (U0042_07700). Alternatively: Ammonia + 3 NADP+ + 2 H2O <=> Nitrite + 3 NADPH + 3 H+ (R00789, EC 1.7.1.4). Catalysed by nitrite reductase [NAD(P)H] small subunit: nirD; nitrite reductase [NAD(P)H] large subunit: nirB.

Further reactions
* Nitrogen => Ammonia. 16 ATP + Nitrogen + 8 Reduced ferredoxin + 8 H+ + 16 H2O <=> 16 Orthophosphate + 16 ADP + 8 Oxidized ferredoxin + 2 Ammonia + Hydrogen (R05185, EC 1.18.6.1). Catalysed by nitrogenase molybdenum-iron protein alpha chain: nifD (U0042_00640); nitrogenase iron protein NifH: nifH (U0042_00645).
* Nitrate => Nitrite. Nitrate + Hydroquinone <=> Nitrite + Quinone + H2O (R09497, EC 1.7.5.1). Catalysed by nitrate reductase / nitrite oxidoreductase, beta subunit: narH; nitrate reductase gamma subunit: narI.
* Ammonia => L-Glutamine. ATP + L-Glutamate + Ammonia <=> ADP + Orthophosphate + L-Glutamine (R00253, EC 6.3.1.2). Catalysed by glutamine synthetase: U0042_03180.
* L-Glutamate <=> Ammonia. L-Glutamate + NAD+ + H2O <=> 2-Oxoglutarate + Ammonia + NADH + H+ (R00243, EC 1.4.1.3). Catalysed by glutamate dehydrogenase (NAD(P)+): U0042_16460.
* L-Glutamate <=> Ammonia. L-Glutamate + NADP+ + H2O <=> 2-Oxoglutarate + Ammonia + NADPH + H+ (R00248, EC 1.4.1.3). Catalysed by glutamate dehydrogenase (NAD(P)+): U0042_16460.
* CO2 => HCO3-. HCO3- + H+ <=> CO2 + H2O (R10092, EC 4.2.1.1). Catalysed by carbonic anhydrase: U0042_24255.
* Formamide => Ammonia + Formate. Formamide + H2O <=> Formate + Ammonia (R00524, EC 3.5.1.49). Catalysed by formamidase: fmdA (U0042_01955).
* Nitrile => Ammonia. Nitrile + 2 H2O <=> Carboxylate + Ammonia (R00540, EC 3.5.5.1). Catalysed by nitrilase: U0042_12930.

This pathway is Nitrogen metabolism - Paraburkholderia kururiensis.
KEGG pathway phun00910
Class: Metabolism > Energy metabolism

The biological process of the nitrogen cycle is a complex interplay among different microorganisms catalyzing different reactions, where nitrogen is found in various oxidation states ranging from +5 in nitrate to -3 in ammonia. The core nitrogen cycle involves four reduction pathways and two oxidation pathways. Nitrogen fixation is the process of reducing atmospheric molecular nitrogen to ammonia, a biologically useful reduced form incorporated into amino acids and other vital compounds. The ability of fixing atmospheric nitrogen by the nitrogenase enzyme complex is present in restricted prokaryotes (diazotrophs). The other reduction pathways are assimilatory nitrate reduction and dissimilatory nitrate reduction both for conversion to ammonia, and denitrification. Denitrification is a respiration in which nitrate or nitrite is reduced as a terminal electron acceptor under low oxygen or anoxic conditions, producing gaseous nitrogen compounds (N2, NO and N2O) to the atmosphere. The two oxidation pathways are nitrification and anaerobic ammonium oxidation (anammox). Nitrification is the oxidation of ammonia (NH3) with oxygen into nitrite followed by the oxidation of nitrite into nitrate. The first step is performed by ammonia-oxidizing microorganisms (e.g., Nitrosomonas and Nitrosococcus) and the second step by nitrite-oxidizing microorganisms (e.g., Nitrobacter). Anammox is a biochemical process of oxidizing ammonium (NH4+) into dinitrogen gas (N2) using nitrite as an electron acceptor. It occurs in the anammoxosome, a membrane bound compartment inside the cytoplasm, of anammox bacteria (e.g., Planctomycetes).

Modules complete in this genome
* Assimilatory nitrate reduction, nitrate => ammonia (M00531)
